Amino Acid Metabolism in Algoriphagus mannitolivorans DSM 15301
Subsystem of EMBL GEMs Algoriphagus mannitolivorans DSM 15301, a genome-scale metabolic model of Algoriphagus mannitolivorans DSM 15301. It holds 4 reactions and 3 genes.
The model file names no subsystems; reactions are grouped by the subsystem or pathway that their identifiers have in BiGG, VMH, KEGG or MetaCyc, so a group may be only a fragment of its pathway.

1. L-alanine dehydrogenase, EC 1.4.1.1
   L-Alanine + H2O + Nicotinamide adenine dinucleotide → H+ + Nicotinamide adenine dinucleotide - reduced + Ammonium + Pyruvate  (cytosol)
   Genes: WP_026950081.1

2. PUTA3, EC 1.2.1.88
   L-Glutamate 5-semialdehyde + H2O + Nicotinamide adenine dinucleotide → L-Glutamate + 2 H+ + Nicotinamide adenine dinucleotide - reduced  (cytosol)
   Genes: WP_026950362.1

3. Ornithine transacetylase, EC 2.3.1.35
   N2-Acetyl-L-ornithine + L-Glutamate ⇌ N-Acetyl-L-glutamate + Ornithine  (cytosol)
   Genes: WP_026953180.1

4. Phosphoserine:homoserine phosphotransferase
   L-Homoserine + O-Phospho-L-serine → O-Phospho-L-homoserine + L-Serine  (cytosol)